Arginine and proline metabolism - Wenzhouxiangella sp. AB-CW3
KEGG pathway wez00330
Organism: Wenzhouxiangella sp. AB-CW3 (Prokaryotes > Bacteria > other Gammaproteobacteria > Wenzhouxiangella)
Projected from a reference pathway through KEGG orthologs, so not all of it need apply to this organism.
Class: Metabolism > Amino acid metabolism

Proline biosynthesis, glutamate => proline (module M00015, complete in this genome):
1) L-Glutamate => L-Glutamyl 5-phosphate. ATP + L-Glutamate <=> ADP + L-Glutamyl 5-phosphate (R00239, EC 2.7.2.11). Catalysed by glutamate 5-kinase: IC757_09775.
2) L-Glutamyl 5-phosphate => L-Glutamate 5-semialdehyde. L-Glutamate 5-semialdehyde + Orthophosphate + NADP+ <=> L-Glutamyl 5-phosphate + NADPH + H+ (R03313, EC 1.2.1.41). Catalysed by glutamate-5-semialdehyde dehydrogenase: IC757_09770.
3) L-Glutamate 5-semialdehyde <=> (S)-1-Pyrroline-5-carboxylate. L-Glutamate 5-semialdehyde <=> (S)-1-Pyrroline-5-carboxylate + H2O (R03314). Non-enzymatic.
4) (S)-1-Pyrroline-5-carboxylate <=> L-Proline. L-Proline + NADP+ <=> (S)-1-Pyrroline-5-carboxylate + NADPH + H+ (R01251, EC 1.5.1.2). Catalysed by pyrroline-5-carboxylate reductase: IC757_15635.

Proline degradation, proline => glutamate (module M00970, complete in this genome):
1) L-Proline => (S)-1-Pyrroline-5-carboxylate. L-Proline + Quinone <=> (S)-1-Pyrroline-5-carboxylate + Hydroquinone (R01253, EC 1.5.5.2). Catalysed by RHH-type transcriptional regulator, proline utilization regulon repressor / proline dehydrogenase / delta 1-pyrroline-5-carboxylate dehydrogenase: putA (IC757_07935).
2) (S)-1-Pyrroline-5-carboxylate <=> L-Glutamate 5-semialdehyde. L-Glutamate 5-semialdehyde <=> (S)-1-Pyrroline-5-carboxylate + H2O (R03314). Non-enzymatic.
3) L-Glutamate 5-semialdehyde => L-Glutamate. L-Glutamate 5-semialdehyde + NADP+ + H2O <=> L-Glutamate + NADPH + H+ (R13148, EC 1.2.1.88). Catalysed by RHH-type transcriptional regulator, proline utilization regulon repressor / proline dehydrogenase / delta 1-pyrroline-5-carboxylate dehydrogenase: putA.

Polyamine biosynthesis, arginine => agmatine => putrescine => spermidine (module M00133, partly present):
1) L-Arginine => Agmatine. L-Arginine <=> Agmatine + CO2 (R00566, EC 4.1.1.19). Catalysed by arginine decarboxylase: speA (IC757_16155).
2) Agmatine => Putrescine. Reaction R01157. No gene is listed for this step.
3) New starting compound: S-Adenosyl-L-methionine => S-Adenosylmethioninamine. S-Adenosyl-L-methionine + H+ <=> S-Adenosylmethioninamine + CO2 (R00178, EC 4.1.1.50). Catalysed by S-adenosylmethionine decarboxylase: speD (IC757_02875).
4) S-Adenosylmethioninamine + Putrescine => Spermidine. S-Adenosylmethioninamine + Putrescine <=> 5'-Methylthioadenosine + Spermidine (R01920, EC 2.5.1.16). Catalysed by spermidine synthase: speE (IC757_16150).

Further reactions:
* N4-Acetylaminobutanal => 4-Acetamidobutanoate. N4-Acetylaminobutanal + NAD+ + H2O <=> 4-Acetamidobutanoate + NADH + H+ (R05050, EC 1.2.1.3). Catalysed by aldehyde dehydrogenase (NAD+): IC757_11710.
* gamma-L-Glutamylputrescine => gamma-Glutamyl-gamma-aminobutyraldehyde. gamma-L-Glutamylputrescine + H2O + Oxygen <=> gamma-Glutamyl-gamma-aminobutyraldehyde + Ammonia + Hydrogen peroxide (R07415, EC 1.4.3.-). Catalysed by gamma-glutamylputrescine oxidase: IC757_11325.
* (S)-1-Pyrroline-5-carboxylate <=> L-Proline. L-Proline + NAD+ <=> (S)-1-Pyrroline-5-carboxylate + NADH + H+ (R01248, EC 1.5.1.2). Catalysed by pyrroline-5-carboxylate reductase: IC757_15635.
* 4-Guanidinobutanamide => 4-Guanidinobutanoate. 4-Guanidinobutanamide + H2O <=> 4-Guanidinobutanoate + Ammonia (R03180, EC 3.5.1.4). Catalysed by amidase: IC757_01455.
* N-Carbamoylputrescine => Putrescine. N-Carbamoylputrescine + H2O <=> Putrescine + CO2 + Ammonia (R01152, EC 3.5.1.53). Catalysed by N-carbamoylputrescine amidase: IC757_09315.
* 4-Aminobutyraldehyde => 4-Aminobutanoate. 4-Aminobutyraldehyde + NADP+ + H2O <=> 4-Aminobutanoate + NADPH + H+ (R01986, EC 1.2.1.3). Catalysed by aldehyde dehydrogenase (NAD+): IC757_11710.
* 4-Aminobutyraldehyde => 4-Aminobutanoate. 4-Aminobutyraldehyde + NAD+ + H2O <=> 4-Aminobutanoate + NADH + H+ (R02549, EC 1.2.1.3). Catalysed by aldehyde dehydrogenase (NAD+): IC757_11710.
* L-Glutamate 5-semialdehyde => L-Glutamate. L-Glutamate 5-semialdehyde + NAD+ + H2O <=> L-Glutamate + NADH + H+ (R00245, EC 1.2.1.88). Catalysed by RHH-type transcriptional regulator, proline utilization regulon repressor / proline dehydrogenase / delta 1-pyrroline-5-carboxylate dehydrogenase: putA.
* (S)-1-Pyrroline-5-carboxylate => L-Glutamate. (S)-1-Pyrroline-5-carboxylate + NAD+ + 2 H2O <=> L-Glutamate + NADH + H+ (R00707, EC 1.2.1.88). Catalysed by RHH-type transcriptional regulator, proline utilization regulon repressor / proline dehydrogenase / delta 1-pyrroline-5-carboxylate dehydrogenase: putA.
* L-1-Pyrroline-3-hydroxy-5-carboxylate => Hydroxyproline. Hydroxyproline + NAD+ <=> L-1-Pyrroline-3-hydroxy-5-carboxylate + NADH + H+ (R03291, EC 1.5.1.2). Catalysed by pyrroline-5-carboxylate reductase: IC757_15635.
* L-1-Pyrroline-3-hydroxy-5-carboxylate => Hydroxyproline. Hydroxyproline + NADP+ <=> L-1-Pyrroline-3-hydroxy-5-carboxylate + NADPH + H+ (R03293, EC 1.5.1.2). Catalysed by pyrroline-5-carboxylate reductase: IC757_15635.
* L-4-Hydroxyglutamate semialdehyde => L-erythro-4-Hydroxyglutamate. L-erythro-4-Hydroxyglutamate + NADH + H+ <=> L-4-Hydroxyglutamate semialdehyde + NAD+ + H2O (R05051, EC 1.2.1.88). Catalysed by RHH-type transcriptional regulator, proline utilization regulon repressor / proline dehydrogenase / delta 1-pyrroline-5-carboxylate dehydrogenase: putA.
* L-erythro-4-Hydroxyglutamate => (4R)-4-Hydroxy-2-oxoglutarate. L-erythro-4-Hydroxyglutamate + 2-Oxoglutarate <=> (4R)-4-Hydroxy-2-oxoglutarate + L-Glutamate (R05052, EC 2.6.1.1). Catalysed by aspartate aminotransferase: IC757_11245.
* L-1-Pyrroline-3-hydroxy-5-carboxylate => L-erythro-4-Hydroxyglutamate. L-1-Pyrroline-3-hydroxy-5-carboxylate + NAD+ + 2 H2O <=> L-erythro-4-Hydroxyglutamate + NADH + H+ (R04444, EC 1.2.1.88). Catalysed by RHH-type transcriptional regulator, proline utilization regulon repressor / proline dehydrogenase / delta 1-pyrroline-5-carboxylate dehydrogenase: putA.
* L-1-Pyrroline-3-hydroxy-5-carboxylate => L-erythro-4-Hydroxyglutamate. L-1-Pyrroline-3-hydroxy-5-carboxylate + NADP+ + 2 H2O <=> L-erythro-4-Hydroxyglutamate + NADPH + H+ (R04445, EC 1.2.1.88). Catalysed by RHH-type transcriptional regulator, proline utilization regulon repressor / proline dehydrogenase / delta 1-pyrroline-5-carboxylate dehydrogenase: putA.

Modules complete in this genome:
* Proline biosynthesis, glutamate => proline (M00015)
* Proline degradation, proline => glutamate (M00970)
